RNA biosynthesis > DNA-dependent RNA polymerase (Pol) complexes > Pol I-V shared regulatory components > subunit 11
Digitaria exilis, MapMan bin assignment (PLAZA 5.0)

Identifier: 15.1.6.9
Parent bin: RNA biosynthesis > DNA-dependent RNA polymerase (Pol) complexes > Pol I-V shared regulatory components

Genes assigned to this bin (7):
- Dexi7B01G0001460
- Dexi7A01G0000460
- DexiUA01G0027660
- Dexi3A01G0005310
- Dexi3B01G0005310
- Dexi8B01G0007560
- Dexi2B01G0006190
